EMBL GEMs Amycolatopsis balhimycina FH 1894 DSM 44591: Lysine metabolism
Organism: Amycolatopsis balhimycina FH 1894 DSM 44591
6 reactions and 9 genes.
The model file names no subsystems; reactions are grouped by the subsystem or pathway that their identifiers have in BiGG, VMH, KEGG or MetaCyc, so a group may be only a fragment of its pathway.

1. Lysine oxygenase, EC 1.13.12.2
   L-Lysine + O2 -> CO2 + H+ + H2O + 5-Aminopentanamide  (cytosol)
   Genes: WP_020640305.1

2. APENTAMAH, EC 3.5.1.30
   H2O + 5-Aminopentanamide -> 5-Aminopentanoate + Ammonia  (cytosol)
   Genes: WP_020640304.1

3. 5-aminopentanoate:2-oxoglutarate aminotransferase, EC 2.6.1.48
   2-Oxoglutarate + 5-Aminopentanoate <-> L-Glutamate + 5-Oxopentanoate  (cytosol)
   Genes: WP_020641054.1

4. Glutarate-semialdehyde:NAD+ oxidoreductase, EC 1.2.1.20
   H2O + NAD+ + 5-Oxopentanoate -> 2 H+ + NADH + Glutarate  (cytosol)
   Genes: WP_020641053.1 or WP_020642940.1 or WP_026468365.1

5. Glutaryl-CoA synthetase, EC 6.2.1.6
   ATP + CoA + Glutarate -> ADP + Phosphate + Glutaryl-CoA  (cytosol)
   Genes: WP_020639756.1

6. Glutaryl-CoA dehydrogenase (citosol), EC 1.3.99.7
   FAD + H+ + Glutaryl-CoA -> Crotonoyl-CoA + CO2 + FADH2  (cytosol)
   Genes: WP_020644739.1 or WP_026469567.1

Genes: WP_020640304.1, WP_020641054.1, WP_020639756.1, WP_020644739.1, WP_026469567.1, WP_020640305.1, WP_020641053.1, WP_020642940.1, WP_026468365.1